Polyketide sugar unit biosynthesis - Moorena producens
KEGG pathway mpro00523
Organism: Moorena producens (Prokaryotes > Bacteria > Cyanobacteriota > Moorena)
The steps and any description are KEGG's general ones. This genome's genes are matched to them by orthology.
Class: Metabolism > Metabolism of terpenoids and polyketides

dTDP-L-Rha biosynthesis, Glc-1P => dTDP-L-Rha (module M00793, complete in this genome):
Step 1: D-Glucose 1-phosphate => dTDP-glucose. dTTP + D-Glucose 1-phosphate <=> Diphosphate + dTDP-glucose (R02328, EC 2.7.7.24). Catalysed by glucose-1-phosphate thymidylyltransferase: BJP34_10705.
Step 2: dTDP-glucose => dTDP-4-oxo-6-deoxy-D-glucose. dTDP-glucose <=> dTDP-4-oxo-6-deoxy-D-glucose + H2O (R06513, EC 4.2.1.46). Catalysed by dTDP-glucose 4,6-dehydratase: BJP34_10700.
Step 3: dTDP-4-oxo-6-deoxy-D-glucose <=> dTDP-4-dehydro-beta-L-rhamnose (R06514, EC 5.1.3.13). Catalysed by dTDP-4-dehydrorhamnose 3,5-epimerase: BJP34_10715.
Step 4: dTDP-4-dehydro-beta-L-rhamnose => dTDP-L-rhamnose. dTDP-L-rhamnose + NADP+ <=> dTDP-4-dehydro-beta-L-rhamnose + NADPH + H+ (R02777, EC 1.1.1.133). Catalysed by dTDP-4-dehydrorhamnose reductase: BJP34_29220, BJP34_10710, BJP34_07340.

Modules complete in this genome:
  dTDP-L-Rha biosynthesis, Glc-1P => dTDP-L-Rha (M00793)
